CDP-diacylglycerol biosynthesis in Allomicrovenator marinus

Class: Phospholipid metabolism. Proteins placed by automatic annotation (unreviewed entries).

Other members. Genes: FRD01_13700 (A0A5B8XRU0), FRD01_08950 (A0A5B8XTE8)
